Dimethylallyl diphosphate biosynthesis in Mycobacterium conspicuum

Class: Isoprenoid biosynthesis. Proteins placed by automatic annotation (unreviewed entries).

Sub-pathway: dimethylallyl diphosphate from (2E)-4-hydroxy-3-methylbutenyl diphosphate
Step 1 of 1: 4-hydroxy-3-methylbut-2-enyl diphosphate reductase (EC 1.17.7.4). Genes: ispH1 (MCNS_41980, A0A7I7YH53)
  dimethylallyl diphosphate + 2 oxidized [2Fe-2S]-[ferredoxin] + H2O = (2E)-4-hydroxy-3-methylbut-2-enyl diphosphate + 2 reduced [2Fe-2S]-[ferredoxin] + 2 H(+) [RHEA:24825]
  isopentenyl diphosphate + 2 oxidized [2Fe-2S]-[ferredoxin] + H2O = (2E)-4-hydroxy-3-methylbut-2-enyl diphosphate + 2 reduced [2Fe-2S]-[ferredoxin] + 2 H(+) [RHEA:24488]
